MapMan bin: Cell cycle organisation > organelle division > plastid division > FtsZ prokaryotic-tubulin filaments > component FtsZ2
Species: Zea mays
Database: MapMan bin assignment (PLAZA 5.0)
Identifier: 13.6.1.1.2
Parent bin: Cell cycle organisation > organelle division > plastid division > FtsZ prokaryotic-tubulin filaments

Genes assigned to this bin (2):
- LOC103635604 (cell division protein FtsZ homolog 2-1, chloroplastic)
- LOC103642217 (cell division protein FtsZ homolog 2-1, chloroplastic)
